Glycerol degradation via glycerol kinase pathway in Algoriphagus formosus

Class: Polyol metabolism. Proteins placed by automatic annotation (unreviewed entries).

Sub-pathway: sn-glycerol 3-phosphate from glycerol
Step 1 of 1: glycerol kinase (EC 2.7.1.30). Genes: glpK (E1898_07215, A0A4R5V2R7)
  glycerol + ATP = sn-glycerol 3-phosphate + ADP + H(+) [RHEA:21644]
